L-proline biosynthesis in Corynebacterium poyangense

Class: Amino-acid biosynthesis. Proteins placed by automatic annotation (unreviewed entries).

Sub-pathway: L-glutamate 5-semialdehyde from L-glutamate
Step 1 of 2: glutamate 5-kinase (EC 2.7.2.11). Genes: proB (GP475_09120, A0A7H0SQG0)
  L-glutamate + ATP = L-glutamyl 5-phosphate + ADP [RHEA:14877]
Step 2 of 2: glutamate-5-semialdehyde dehydrogenase (EC 1.2.1.41). Genes: proA (GP475_09090, A0A7H0SQF5)
  L-glutamate 5-semialdehyde + phosphate + NADP(+) = L-glutamyl 5-phosphate + NADPH + H(+) [RHEA:19541]

Sub-pathway: L-proline from L-glutamate 5-semialdehyde
Step 1 of 1: pyrroline-5-carboxylate reductase (EC 1.5.1.2). Genes: proC (GP475_01875, A0A7H0SLU3)
  L-proline + NAD(+) = (S)-1-pyrroline-5-carboxylate + NADH + 2 H(+) [RHEA:14105]
  L-proline + NADP(+) = (S)-1-pyrroline-5-carboxylate + NADPH + 2 H(+) [RHEA:14109]
